NR1D1
Organism: Homo sapiens
Modification: phosphorylation
Evidence: text mining, prediction, high-throughput screens or automatic expansion of pathway diagrams; not curated as such by hand; the effect may be indirect
Protein name: Nuclear receptor subfamily 1 group D member 1

Proteins and sites reported downstream:
1. CDK1: Tyr15 [Sparser; PMID 21152033]